Drug metabolism - other enzymes - Mycobacterium kansasii ATCC 12478
KEGG pathway mkn00983
Organism: Mycobacterium kansasii ATCC 12478 (Prokaryotes > Bacteria > Actinomycetota > Mycobacterium)
Projected from a reference pathway through KEGG orthologs, so not all of it need apply to this organism.
Class: Metabolism > Xenobiotics biodegradation and metabolism

## Reactions
- 5'-Deoxy-5-fluorocytidine => Doxifluridine (JP19/INN). 5'-Deoxy-5-fluorocytidine + H2O <=> 5'-Deoxy-5-fluorouridine + Ammonia (R08221, EC 3.5.4.5). Catalysed by cytidine deaminase: MKAN_20765.
- Doxifluridine (JP19/INN) => Fluorouracil (JP19/USP/INN). 5'-Deoxy-5-fluorouridine + Orthophosphate <=> 5-FU + 5-Deoxyribose-1-phosphate (R08222, EC 2.4.2.4). Catalysed by thymidine phosphorylase: MKAN_20785.
- 5-Fluorodeoxyuridine diphosphate => 5-Fluorodeoxyuridine triphosphate. ATP + 5-Fluorodeoxyuridine diphosphate <=> ADP + 5-Fluorodeoxyuridine triphosphate (R11895, EC 2.7.4.6). Catalysed by nucleoside-diphosphate kinase: MKAN_05350.
- 5-Fluorodeoxyuridine triphosphate => 5-Fluorodeoxyuridine monophosphate. 5-Fluorodeoxyuridine triphosphate + H2O <=> 5-Fluorodeoxyuridine monophosphate + Diphosphate (R11896, EC 3.6.1.23). Catalysed by dUTP diphosphatase: MKAN_25390.
- 5-Fluorouridine diphosphate => 5-Fluorouridine triphosphate. ATP + 5-Fluorouridine diphosphate <=> ADP + 5-Fluorouridine triphosphate (R11894, EC 2.7.4.6). Catalysed by nucleoside-diphosphate kinase: MKAN_05350.
- Fluorouracil (JP19/USP/INN) <=> Floxuridine (USP/INN). 5-FU + 2-Deoxy-D-ribose 1-phosphate <=> 5-Fluorodeoxyuridine + Orthophosphate (R08230, EC 2.4.2.4). Catalysed by thymidine phosphorylase: MKAN_20785.
- 6-Methylmercaptopurine => 6-Methylthiopurine 5'-monophosphate ribonucleotide. 6-Methylmercaptopurine + 5-Phospho-alpha-D-ribose 1-diphosphate <=> 6-Methylthiopurine 5'-monophosphate ribonucleotide + Diphosphate (R08238, EC 2.4.2.8). Catalysed by hypoxanthine phosphoribosyltransferase: MKAN_12530.
- Mercaptopurine (INN) => 6-Thioinosine-5'-monophosphate. 6-Mercaptopurine + 5-Phospho-alpha-D-ribose 1-diphosphate <=> 6-Thioinosine-5'-monophosphate + Diphosphate (R08237, EC 2.4.2.8). Catalysed by hypoxanthine phosphoribosyltransferase: MKAN_12530.
- 6-Thioinosine-5'-monophosphate => 6-Thioxanthine 5'-monophosphate. 6-Thioinosine-5'-monophosphate + NAD+ + H2O <=> 6-Thioxanthine 5'-monophosphate + NADH + H+ (R08240, EC 1.1.1.205). Catalysed by IMP dehydrogenase: MKAN_20290, MKAN_20295.
- 6-Thioxanthine 5'-monophosphate => 6-Thioguanosine monophosphate. 6-Thioxanthine 5'-monophosphate + ATP + L-Glutamine + H2O <=> 6-Thioguanosine monophosphate + AMP + Diphosphate + L-Glutamate (R08244, EC 6.3.5.2). Catalysed by GMP synthase (glutamine-hydrolysing): guaA (MKAN_20355).
- 6-Mercaptopurine ribonucleoside triphosphate => 6-Thioinosine-5'-monophosphate. 6-Mercaptopurine ribonucleoside triphosphate + H2O <=> 6-Thioinosine-5'-monophosphate + Diphosphate (R08243, EC 3.6.1.66). Catalysed by XTP/dITP diphosphohydrolase: MKAN_06155.
- Tioguanine (INN) => 6-Thioguanosine monophosphate. Thioguanine + 5-Phospho-alpha-D-ribose 1-diphosphate <=> 6-Thioguanosine monophosphate + Diphosphate (R08245, EC 2.4.2.8). Catalysed by hypoxanthine phosphoribosyltransferase: MKAN_12530.
- Isoniazid (JP19/USP/INN) => N-Acetylisoniazid. Acetyl-CoA + Isoniazid <=> CoA + N-Acetylisoniazid (R08248, EC 2.3.1.5). Catalysed by arylamine N-acetyltransferase: MKAN_12065.
- Acetylhydrazine => N,N'-Diacetylhydrazine. Acetyl-CoA + Acetylhydrazine <=> CoA + N,N'-Diacetylhydrazine (R08250, EC 2.3.1.5). Catalysed by arylamine N-acetyltransferase: MKAN_12065.
- Hydrazine => Acetylhydrazine. Acetyl-CoA + Hydrazine <=> CoA + Acetylhydrazine (R11902, EC 2.3.1.5). Catalysed by arylamine N-acetyltransferase: MKAN_12065.
- Isoniazid (JP19/USP/INN) => Isonicotinoyl radical. Isoniazid + Hydrogen peroxide <=> Isonicotinoyl radical + Diimine + 2 H2O (R11906, EC 1.11.1.21). Catalysed by catalase-peroxidase: MKAN_01265.

## Compounds on the reference map, across all species
NAD+; NADP+; R-S-Glutathione; 6-Mercaptopurine; 5-Fluorodeoxyuridine monophosphate; 6-Thioinosine-5'-monophosphate; Hydrazine; Fluoroacetate; Azathioprine; Isoniazid; Isonicotinic acid; Acetylhydrazine; N-Acetylisoniazid; Thioguanine; 5-FU; SN-38; SN38 glucuronide; 5-Fluorodeoxyuridine; Capecitabine; Tegafur; 5'-Deoxy-5-fluorouridine; Carmofur; APC; NPC; 6-Thiourate; 6-Methylmercaptopurine; 6-Methylthiopurine 5'-monophosphate ribonucleotide; 6-Mercaptopurine ribonucleoside 5'-diphosphate; 6-Mercaptopurine ribonucleoside triphosphate; 6-Thioxanthine 5'-monophosphate; 6-Thioguanosine monophosphate; 6-Methylthioguanosine monophosphate; 1-Methyl-4-nitroimidazole; N,N'-Diacetylhydrazine; Isonicotinylglycine; Isoniazid pyruvate; Isoniazid alpha-ketoglutaric acid; 5,6-Dihydro-5-fluorouracil; alpha-Fluoro-beta-ureidopropionic acid; alpha-Fluoro-beta-alanine; 5-Fluorouridine; 5-Fluorouridine monophosphate; 5'-Deoxy-5-fluorocytidine; Irinotecan; 5-Fluorouridine diphosphate; 5-Fluorouridine triphosphate; 5-Fluorodeoxyuridine diphosphate; 5-Fluorodeoxyuridine triphosphate; Isonicotinoyl radical; Hepatotoxins; Isonicotinoyl-NAD adduct; Isonicotinoyl-NADP adduct
